Coenzyme metabolism > prenylquinone biosynthesis > solanesyl diphosphate synthase activities
Brassica napus, MapMan bin assignment (PLAZA 5.0)

Identifier: 7.8.2
Parent bin: Coenzyme metabolism > prenylquinone biosynthesis
Child terms with annotated genes: Coenzyme metabolism > prenylquinone biosynthesis > solanesyl diphosphate synthase activities > solanesyl diphosphate synthase (SPS1/2) (4); Coenzyme metabolism > prenylquinone biosynthesis > solanesyl diphosphate synthase activities > trans-long-chain prenyl diphosphate synthase (PPPS) (4)

Coenzyme metabolism > prenylquinone biosynthesis > solanesyl diphosphate synthase activities > solanesyl diphosphate synthase (SPS1/2) (4):
A06p12950, A07p43780, C05p15370, C06p52420

Coenzyme metabolism > prenylquinone biosynthesis > solanesyl diphosphate synthase activities > trans-long-chain prenyl diphosphate synthase (PPPS) (4):
- A03p19210
- A05p11030
- C03p22410
- C04p14150
